A KEGG organism pathway
Organism: Pandoraea pulmonicola (Prokaryotes > Bacteria > Betaproteobacteria > Pandoraea)
The steps and any description are KEGG's general ones. This genome's genes are matched to them by orthology.

Reaction sequence 1 (genes listed for only part of it)
1. D-Galactose <=> alpha-D-Galactose (R10619, EC 5.1.3.3). Catalysed by aldose 1-epimerase: RO07_05425.
2. alpha-D-Galactose => alpha-D-Galactose 1-phosphate. Reaction R01092. No gene is listed for this step.
3. alpha-D-Galactose 1-phosphate + UDP-glucose <=> UDP-alpha-D-galactose + D-Glucose 1-phosphate. Reaction R00955. No gene is listed for this step.
4. UDP-alpha-D-galactose <=> UDP-glucose. UDP-glucose <=> UDP-alpha-D-galactose (R00291, EC 5.1.3.2). Catalysed by UDP-glucose 4-epimerase: RO07_21365.

Further reactions
- alpha-D-Glucose <=> alpha-D-Glucose 6-phosphate. ATP + alpha-D-Glucose <=> ADP + alpha-D-Glucose 6-phosphate (R01786, EC 2.7.1.2). Catalysed by glucokinase: RO07_14750.
- D-Glucose 1-phosphate <=> UDP-glucose. UTP + D-Glucose 1-phosphate <=> Diphosphate + UDP-glucose (R00289, EC 2.7.7.9). Catalysed by UTP--glucose-1-phosphate uridylyltransferase: RO07_24630.
- D-Glucose 1-phosphate <=> alpha-D-Glucose 6-phosphate (R00959, EC 5.4.2.2). Catalysed by phosphomannomutase / phosphoglucomutase: RO07_04785.

Name of this pathway: Galactose metabolism - Pandoraea pulmonicola
KEGG pathway ppul00052
Class: Metabolism > Carbohydrate metabolism
